Glycosylphosphatidylinositol-anchor biosynthesis in Phototrophicus methaneseepsis

Class: Glycolipid biosynthesis. Proteins placed by automatic annotation (unreviewed entries).

Other members. Genes: G4Y79_11480 (A0A7S8IGQ6)
